# KLRG1
Organism: Pan troglodytes

Receptors in cell-cell communication lists:
CDH1: listed by ConnectomeDB2025; inferred from the human pair; PMID 16461340, 19855082
CDH2: listed by ConnectomeDB2025; inferred from the human pair; PMID 16461340, 19855082
CDH4: listed by ConnectomeDB2025; inferred from the human pair; PMID 16461340